A KEGG organism pathway
Organism: Polyergus mexicanus (Eukaryotes > Animals > Insects > Hymenoptera)
Genes are placed on KEGG's reference pathway by orthology. The organism may not use every step.

## Reaction sequence 1
(1) Acyl-CoA + Acetyl-CoA => 3-Oxoacyl-CoA. Acyl-CoA + Acetyl-CoA <=> CoA + 3-Oxoacyl-CoA (R00391, EC 2.3.1.16). Catalysed by acetyl-CoA acyltransferase 2: Yip2 (138932450).
(2) 3-Oxoacyl-CoA <=> (3S)-3-Hydroxyacyl-CoA. (3S)-3-Hydroxyacyl-CoA + NAD+ <=> 3-Oxoacyl-CoA + NADH + H+ (R01778, EC 1.1.1.211). Catalysed by enoyl-CoA hydratase / long-chain 3-hydroxyacyl-CoA dehydrogenase: Mtpalpha (138931874).
(3) (3S)-3-Hydroxyacyl-CoA <=> trans-2,3-Dehydroacyl-CoA. (3S)-3-Hydroxyacyl-CoA <=> trans-2,3-Dehydroacyl-CoA + H2O (R02685, EC 4.2.1.17). Catalysed by enoyl-CoA hydratase: Echs1 (138936083); enoyl-CoA hydratase / long-chain 3-hydroxyacyl-CoA dehydrogenase: Mtpalpha.
(4) trans-2,3-Dehydroacyl-CoA => Acyl-CoA. Acyl-CoA + NADP+ <=> trans-2,3-Dehydroacyl-CoA + NADPH + H+ (R07162, EC 1.3.1.38). Catalysed by mitochondrial enoyl-[acyl-carrier protein] reductase / trans-2-enoyl-CoA reductase: 138938707.
(5) From the substrate of step 1: Butanoyl-CoA + Acetyl-CoA => 3-Oxohexanoyl-CoA. Acetyl-CoA + Butanoyl-CoA <=> CoA + 3-Oxohexanoyl-CoA (R01177, EC 2.3.1.16). Catalysed by acetyl-CoA acyltransferase 2: Yip2.
(6) 3-Oxohexanoyl-CoA <=> (S)-Hydroxyhexanoyl-CoA. (S)-Hydroxyhexanoyl-CoA + NAD+ <=> 3-Oxohexanoyl-CoA + NADH + H+ (R04748, EC 1.1.1.211). Catalysed by enoyl-CoA hydratase / long-chain 3-hydroxyacyl-CoA dehydrogenase: Mtpalpha.
(7) (S)-Hydroxyhexanoyl-CoA <=> trans-Hex-2-enoyl-CoA. (S)-Hydroxyhexanoyl-CoA <=> trans-Hex-2-enoyl-CoA + H2O (R04749, EC 4.2.1.17). Catalysed by enoyl-CoA hydratase: Echs1; enoyl-CoA hydratase / long-chain 3-hydroxyacyl-CoA dehydrogenase: Mtpalpha.
(8) trans-Hex-2-enoyl-CoA => Hexanoyl-CoA. trans-Hex-2-enoyl-CoA + NADPH + H+ <=> Hexanoyl-CoA + NADP+ (R06985, EC 1.3.1.38). Catalysed by mitochondrial enoyl-[acyl-carrier protein] reductase / trans-2-enoyl-CoA reductase: 138938707.
(9) Hexanoyl-CoA + Acetyl-CoA => 3-Oxooctanoyl-CoA. Hexanoyl-CoA + Acetyl-CoA <=> CoA + 3-Oxooctanoyl-CoA (R04747, EC 2.3.1.16). Catalysed by acetyl-CoA acyltransferase 2: Yip2.
(10) 3-Oxooctanoyl-CoA <=> (S)-3-Hydroxyoctanoyl-CoA. (S)-3-Hydroxyoctanoyl-CoA + NAD+ <=> 3-Oxooctanoyl-CoA + NADH + H+ (R04745, EC 1.1.1.211). Catalysed by enoyl-CoA hydratase / long-chain 3-hydroxyacyl-CoA dehydrogenase: Mtpalpha.
(11) (S)-3-Hydroxyoctanoyl-CoA <=> trans-Oct-2-enoyl-CoA. (S)-3-Hydroxyoctanoyl-CoA <=> trans-Oct-2-enoyl-CoA + H2O (R04746, EC 4.2.1.17). Catalysed by enoyl-CoA hydratase: Echs1; enoyl-CoA hydratase / long-chain 3-hydroxyacyl-CoA dehydrogenase: Mtpalpha.
(12) trans-Oct-2-enoyl-CoA => Octanoyl-CoA. Octanoyl-CoA + NADP+ <=> trans-Oct-2-enoyl-CoA + NADPH + H+ (R03776, EC 1.3.1.38). Catalysed by mitochondrial enoyl-[acyl-carrier protein] reductase / trans-2-enoyl-CoA reductase: 138938707.
(13) Octanoyl-CoA + Acetyl-CoA => 3-Oxodecanoyl-CoA. Octanoyl-CoA + Acetyl-CoA <=> CoA + 3-Oxodecanoyl-CoA (R03778, EC 2.3.1.16). Catalysed by acetyl-CoA acyltransferase 2: Yip2.
(14) 3-Oxodecanoyl-CoA <=> (S)-Hydroxydecanoyl-CoA. (S)-Hydroxydecanoyl-CoA + NAD+ <=> 3-Oxodecanoyl-CoA + NADH + H+ (R04743, EC 1.1.1.211). Catalysed by enoyl-CoA hydratase / long-chain 3-hydroxyacyl-CoA dehydrogenase: Mtpalpha.
(15) (S)-Hydroxydecanoyl-CoA <=> trans-Dec-2-enoyl-CoA. (S)-Hydroxydecanoyl-CoA <=> trans-Dec-2-enoyl-CoA + H2O (R04744, EC 4.2.1.17). Catalysed by enoyl-CoA hydratase: Echs1; enoyl-CoA hydratase / long-chain 3-hydroxyacyl-CoA dehydrogenase: Mtpalpha.
(16) trans-Dec-2-enoyl-CoA => Decanoyl-CoA. Decanoyl-CoA + NADP+ <=> trans-Dec-2-enoyl-CoA + NADPH + H+ (R04753, EC 1.3.1.38). Catalysed by mitochondrial enoyl-[acyl-carrier protein] reductase / trans-2-enoyl-CoA reductase: 138938707.
(17) Decanoyl-CoA + Acetyl-CoA => 3-Oxododecanoyl-CoA. Decanoyl-CoA + Acetyl-CoA <=> CoA + 3-Oxododecanoyl-CoA (R04742, EC 2.3.1.16). Catalysed by acetyl-CoA acyltransferase 2: Yip2.
(18) 3-Oxododecanoyl-CoA <=> (S)-3-Hydroxydodecanoyl-CoA. (S)-3-Hydroxydodecanoyl-CoA + NAD+ <=> 3-Oxododecanoyl-CoA + NADH + H+ (R04741, EC 1.1.1.211). Catalysed by enoyl-CoA hydratase / long-chain 3-hydroxyacyl-CoA dehydrogenase: Mtpalpha.
(19) (S)-3-Hydroxydodecanoyl-CoA <=> 2-trans-Dodecenoyl-CoA. (S)-3-Hydroxydodecanoyl-CoA <=> 2-trans-Dodecenoyl-CoA + H2O (R04170, EC 4.2.1.17). Catalysed by enoyl-CoA hydratase: Echs1; enoyl-CoA hydratase / long-chain 3-hydroxyacyl-CoA dehydrogenase: Mtpalpha.
(20) 2-trans-Dodecenoyl-CoA => Lauroyl-CoA. Lauroyl-CoA + NADP+ <=> 2-trans-Dodecenoyl-CoA + NADPH + H+ (R03856, EC 1.3.1.38). Catalysed by mitochondrial enoyl-[acyl-carrier protein] reductase / trans-2-enoyl-CoA reductase: 138938707.
(21) Lauroyl-CoA + Acetyl-CoA => 3-Oxotetradecanoyl-CoA. Lauroyl-CoA + Acetyl-CoA <=> CoA + 3-Oxotetradecanoyl-CoA (R03858, EC 2.3.1.16). Catalysed by acetyl-CoA acyltransferase 2: Yip2.
(22) 3-Oxotetradecanoyl-CoA <=> (S)-3-Hydroxytetradecanoyl-CoA. (S)-3-Hydroxytetradecanoyl-CoA + NAD+ <=> 3-Oxotetradecanoyl-CoA + NADH (R04739, EC 1.1.1.211). Catalysed by enoyl-CoA hydratase / long-chain 3-hydroxyacyl-CoA dehydrogenase: Mtpalpha.
(23) (S)-3-Hydroxytetradecanoyl-CoA <=> trans-Tetradec-2-enoyl-CoA. (S)-3-Hydroxytetradecanoyl-CoA <=> trans-Tetradec-2-enoyl-CoA + H2O (R04740, EC 4.2.1.17). Catalysed by enoyl-CoA hydratase: Echs1; enoyl-CoA hydratase / long-chain 3-hydroxyacyl-CoA dehydrogenase: Mtpalpha.
(24) trans-Tetradec-2-enoyl-CoA => Tetradecanoyl-CoA. Tetradecanoyl-CoA + NADP+ <=> trans-Tetradec-2-enoyl-CoA + NADPH + H+ (R03989, EC 1.3.1.38). Catalysed by mitochondrial enoyl-[acyl-carrier protein] reductase / trans-2-enoyl-CoA reductase: 138938707.
(25) Tetradecanoyl-CoA + Acetyl-CoA => 3-Oxopalmitoyl-CoA. Tetradecanoyl-CoA + Acetyl-CoA <=> CoA + 3-Oxopalmitoyl-CoA (R03991, EC 2.3.1.16). Catalysed by acetyl-CoA acyltransferase 2: Yip2.
(26) 3-Oxopalmitoyl-CoA <=> (S)-3-Hydroxyhexadecanoyl-CoA. (S)-3-Hydroxyhexadecanoyl-CoA + NAD+ <=> 3-Oxopalmitoyl-CoA + NADH + H+ (R04737, EC 1.1.1.211). Catalysed by enoyl-CoA hydratase / long-chain 3-hydroxyacyl-CoA dehydrogenase: Mtpalpha.
(27) (S)-3-Hydroxyhexadecanoyl-CoA <=> trans-Hexadec-2-enoyl-CoA. (S)-3-Hydroxyhexadecanoyl-CoA <=> trans-Hexadec-2-enoyl-CoA + H2O (R04738, EC 4.2.1.17). Catalysed by enoyl-CoA hydratase: Echs1; enoyl-CoA hydratase / long-chain 3-hydroxyacyl-CoA dehydrogenase: Mtpalpha.
(28) trans-Hexadec-2-enoyl-CoA => Palmitoyl-CoA. Palmitoyl-CoA + NADP+ <=> trans-Hexadec-2-enoyl-CoA + NADPH + H+ (R01278, EC 1.3.1.38). Catalysed by mitochondrial enoyl-[acyl-carrier protein] reductase / trans-2-enoyl-CoA reductase: 138938707.

## Further reactions
Palmitoyl-CoA => Hexadecanoic acid. Palmitoyl-CoA + H2O <=> CoA + Hexadecanoic acid (R01274, EC 3.1.2.22). Catalysed by palmitoyl-protein thioesterase: Ppt2 (138932402), Ppt1 (138936112).
Malonyl-CoA + Very-long-chain acyl-CoA => Very-long-chain 3-oxoacyl-CoA. Very-long-chain acyl-CoA + Malonyl-CoA <=> Very-long-chain 3-oxoacyl-CoA + CO2 + CoA (R10825, EC 2.3.1.199). Catalysed by elongation of very long chain fatty acids protein 6: 138936752; elongation of very long chain fatty acids protein 4: 138938265; elongation of very long chain fatty acids protein 7: 138934011, 138934242, 138934243, Sit (138934244), 138934363, 138937621, 138937622, 138937624, 138937825, 138944620.
Very-long-chain 3-oxoacyl-CoA => Very-long-chain (3R)-3-hydroxyacyl-CoA. Very-long-chain (3R)-3-hydroxyacyl-CoA + NADP+ <=> Very-long-chain 3-oxoacyl-CoA + NADPH + H+ (R10826, EC 1.1.1.330). Catalysed by 17beta-estradiol 17-dehydrogenase / very-long-chain 3-oxoacyl-CoA reductase: 138935202.
Very-long-chain (3R)-3-hydroxyacyl-CoA => Very-long-chain trans-2,3-dehydroacyl-CoA. Very-long-chain (3R)-3-hydroxyacyl-CoA <=> Very-long-chain trans-2,3-dehydroacyl-CoA + H2O (R10827, EC 4.2.1.134). Catalysed by very-long-chain (3R)-3-hydroxyacyl-CoA dehydratase: 138942220, Hacd1 (138942364).
Very-long-chain trans-2,3-dehydroacyl-CoA => Long-chain acyl-CoA. Very-long-chain acyl-CoA + NADP+ <=> Very-long-chain trans-2,3-dehydroacyl-CoA + NADPH + H+ (R10828, EC 1.3.1.93). Catalysed by very-long-chain enoyl-CoA reductase: 138938789.

## Other genes on the map
138938242

Name of this pathway: Fatty acid elongation - Polyergus mexicanus
KEGG pathway pmec00062
Class: Metabolism > Lipid metabolism

## Modules complete in this genome
Fatty acid elongation in endoplasmic reticulum (M00415)
Fatty acid elongation in mitochondria (M00085)
